Clusters of the STRING functional association network
Organism: Bacteroides caccae
Each line gives the genes, then the name.

deoC, ydjH_1, pfkA2, gpmI, murQ, eno, pgl_1, zwf, yqjI, sstT, gmd, fcl, CUO90875.1, CUO90907.1, fbp, gmuF, tkt, rpiB, pfkA_1, nagB_1, nagA_1, nagA_2, prs, uxaC, uxaB, sacC_1, sacC_2, frlD, fda, pgk, gpmA_1, fbaB_1, tal, pgcA, nagB_2, CUP54397.1, rpe, tpiA, pyk, rbsK_1, rbsK_2, gapA, pgl_2, pgiA, pfkA1, CUQ06532.1, CUQ09098.1, uxuA, CUQ13361.1, ccpA_1, garD, ccpA_2, iolC, eda -> Mixed, incl. Pentose phosphate pathway, and Glycolytic process
deoC, ydjH_1, pfkA2, gpmI, murQ, eno, fbp, gmuF, tkt, rpiB, pfkA_1, nagB_1, nagA_1, nagA_2, prs, uxaC, uxaB, sacC_1, sacC_2, frlD, fda, pgk, gpmA_1, fbaB_1, tal, pgcA, nagB_2, CUP54397.1, rpe, tpiA, pyk, rbsK_1, rbsK_2, gapA, pgiA, pfkA1, CUQ06532.1, CUQ09098.1, uxuA, CUQ13361.1, ccpA_1, garD, ccpA_2, iolC, eda -> Pentose phosphate pathway, and Glycolytic process
deoC, ydjH_1, pfkA2, gpmI, murQ, eno, fbp, gmuF, tkt, rpiB, pfkA_1, nagB_1, nagA_1, nagA_2, prs, sacC_1, sacC_2, frlD, fda, pgk, gpmA_1, fbaB_1, tal, pgcA, nagB_2, CUP54397.1, rpe, tpiA, pyk, rbsK_1, rbsK_2, gapA, pgiA, pfkA1, CUQ06532.1, CUQ09098.1 -> Glycolytic process, and Pentose phosphate pathway
deoC, gpmI, eno, tkt, rpiB, prs, fda, pgk, gpmA_1, fbaB_1, tal, pgcA, CUP54397.1, rpe, tpiA, pyk, rbsK_1, rbsK_2, gapA, pgiA -> Glycolytic process, and Pentose phosphate pathway
deoC, gpmI, eno, tkt, fda, pgk, gpmA_1, fbaB_1, tal, CUP54397.1, tpiA, pyk, gapA, pgiA -> Glycolytic process, and Pentose shunt
deoC, gpmI, tkt, gpmA_1, fbaB_1, tal, CUP54397.1 -> Phosphoglycerate mutase activity, and DeoC/FbaB/LacD aldolase
eno, fda, pgk, tpiA, pyk, gapA, pgiA -> Glycolytic process
rpiB, prs, pgcA, rpe, rbsK_1, rbsK_2 -> Mixed, incl. Ribokinase, and Alpha-D-phosphohexomutase, C-terminal
ydjH_1, pfkA2, murQ, fbp, gmuF, pfkA_1, nagB_1, nagA_1, nagA_2, sacC_1, sacC_2, frlD, nagB_2, pfkA1, CUQ09098.1 -> Fructose and mannose metabolism, and N-acetylglucosamine metabolic process
pfkA2, fbp, gmuF, pfkA_1, pfkA1 -> Phosphofructokinase, and Carbohydrate phosphatase activity
murQ, nagB_1, nagA_1, nagA_2, nagB_2, CUQ09098.1 -> N-acetylglucosamine metabolic process, and SIS domain
uxaC, uxaB, uxuA, garD, iolC, eda -> Mixed, incl. Uronic acid metabolic process, and Polyol catabolic process
sstT, gmd, fcl, CUO90875.1, CUO90907.1 -> NADP+ binding, and Long-chain fatty acid metabolic process
cysK1_1, metK, cysE, cysS, metF, CUO78739.1, metH_1, metH_2, cysK1_2, msrC, CUP32210.1, CUP32256.1, aarA_1, CUP32348.1, etfA, etfB, pepD_1, patB_1, pepD_3, mdeA_1, sahH, mtnN, metA, mdeA_2 -> Mixed, incl. Sulfur amino acid metabolic process, and Peptidase M20C, Xaa-His dipeptidase
cysK1_1, cysE, cysS, metF, metH_1, metH_2, cysK1_2, pepD_1, patB_1, pepD_3, mdeA_1, sahH, mtnN, metA, mdeA_2 -> Sulfur amino acid metabolic process, and Peptidase M20C, Xaa-His dipeptidase
metF, metH_1, metH_2, mdeA_1, metA, mdeA_2 -> Homoserine metabolic process, and Methionine synthase activity
cysK1_1, cysE, cysS, cysK1_2, pepD_1, patB_1, pepD_3 -> Cysteine biosynthetic process, and Peptidase M20C, Xaa-His dipeptidase
metK, msrC, CUP32210.1, CUP32256.1, aarA_1 -> Mixed, incl. GAF domain, and Rhomboid family
CUO55403.1, CUO55464.1, CUO55502.1, CUO55534.1, CUO55569.1, CUO55590.1, CUO55633.1, degP, CUO55731.1, CUO55766.1 -> Mixed, incl. Peptidase S1C, and Tubulin/FtsZ, GTPase domain superfamily
CUO55403.1, CUO55464.1, CUO55502.1, CUO55590.1, CUO55633.1 -> Mixed, incl. Tubulin/FtsZ, GTPase domain superfamily, and Taxis
cls_1, CUP53485.1, CUP53516.1, fmt, fgs, rsmF, CUQ25819.1, rpoE_15, CUQ25854.1, cls_2, thyB, folA -> Mixed, incl. Cardiolipin synthase, and One carbon pool by folate
fmt, fgs, rsmF, thyB, folA -> One carbon pool by folate, and Mur ligase, central
rpsT, rplY, rplT, rpmI, rpsP, rpmG, rpmB, rpmE2, rpsB, rpsI, rplM, rpmF, rpsO, rpmA, rplU, rpsF, rpsR, rplI, rplS, rpsU, rplK, rplA, rplJ, rplL, rpsL, rpsG, fusA_2, rpsJ, rplC, rplD, rplW, rplB, rpsS, rplV, rpsC, rplP, rpmC, rpsQ, rplN, rplX, rplE, rpsN, rpsH, rplF, rplR, rpsE, rpmD, rplO, secY, infA, rpmJ, rpsM, rpsK, rpsD, rplQ -> Ribosome
CUP64690.1, CUP64708.1, CUP64737.1, CUP64771.1, noc -> Mixed, incl. Heat shock protein binding, and ParB/Sulfiredoxin superfamily
nadB, nadA, coaD, cobB, sulD, folP, phoB_1, ribD, nadE, CUP09998.1, moeZ, thiH_1, thiC, thiG, thiE, thiS, panB, CUP16997.1, thiD, ygaD, yihX_1, ptpA_5, mnmE_1, thiH_2, bioB_1, CUP31244.1, CUP31281.1, nadC, CUP54305.1, folE, ppnK, ribH, panC, panD, coaX, ribBA, phoA, rsgA, folB, nudC_2, nadD, pncB2, thiL, ribE, coaBC, tri1_2, CUQ12864.1, CUQ19773.1, CUQ19795.1, CUQ19814.1, bioB_2, thiH_3, mnmE_2 -> Vitamin biosynthetic process, and Nicotinate and nicotinamide metabolism
nadB, nadA, coaD, cobB, sulD, folP, ribD, nadE, panB, CUP16997.1, ygaD, yihX_1, nadC, ppnK, ribH, panC, panD, coaX, ribBA, folB, nudC_2, nadD, pncB2, ribE, coaBC, tri1_2, CUQ12864.1 -> Mixed, incl. Nicotinate and nicotinamide metabolism, and Riboflavin metabolism
nadB, nadA, coaD, cobB, nadE, panB, ygaD, nadC, ppnK, panC, panD, coaX, nudC_2, nadD, pncB2, coaBC -> Nicotinate and nicotinamide metabolism, and Pantothenate metabolic process
rpsB, rpsO, rpsL, rpsG, rpsJ, rplC, rplD, rplW, rplB, rpsS, rplV, rpsC, rplP, rpmC, rpsQ, rplN, rplX, rplE, rpsN, rpsH, rplF, rplR, rpsE, rpmD, rplO, secY, infA, rpsM, rpsK, rpsD -> rRNA-binding
cobB, nadE, ygaD, ppnK, nudC_2, nadD, pncB2 -> Nicotinate and nicotinamide metabolism
rplC, rplD, rplW, rplB, rpsS, rplV, rplP, rpmC, rplN, rplX, rplE, rplF, rplR, rpsE, rpmD, rplO, secY -> rRNA-binding
coaD, panB, panC, panD, coaX, coaBC -> Pantothenate metabolic process, and Coenzyme A biosynthesis
rplC, rplD, rplW, rplB, rpsS, rplV, rplP, rpmC, rplN, rplX, rplE, rplF -> rRNA-binding
sulD, folP, ribD, CUP16997.1, yihX_1, ribH, ribBA, folB, ribE, tri1_2, CUQ12864.1 -> Riboflavin metabolism, and Folic acid metabolic process
sulD, folP, CUP16997.1, folB, tri1_2, CUQ12864.1 -> Folic acid metabolic process, and Tricorn protease
rpsS, rplV, rplP, rplN, rplE, rplF -> Ribosomal subunit, and tRNA-binding
ribD, yihX_1, ribH, ribBA, ribE -> Riboflavin metabolism
phoB_1, CUP09998.1, moeZ, thiH_1, thiC, thiG, thiE, thiS, thiD, ptpA_5, mnmE_1, thiH_2, bioB_1, CUP31244.1, CUP31281.1, CUP54305.1, folE, phoA, rsgA, thiL, CUQ19773.1, CUQ19795.1, CUQ19814.1, bioB_2, thiH_3, mnmE_2 -> Mixed, incl. Thiamine metabolism, and Biotin and thiamin synthesis-associated domain
phoB_1, CUP09998.1, moeZ, thiH_1, thiC, thiG, thiE, thiS, thiD, CUP54305.1, folE, phoA, rsgA, thiL -> Thiamine metabolism, and Sulfur relay system
moeZ, thiH_1, thiC, thiG, thiS -> Thiazole synthase activity, and ThiH/NocL/HydG-like
phoB_1, CUP54305.1, folE, phoA, rsgA, thiL -> Alkaline phosphatase, and Thiamine diphosphate metabolic process
